Myo-inositol degradation into D-glucuronate in Operophtera brumata

Class: Polyol metabolism. Proteins placed by automatic annotation (unreviewed entries).

Sub-pathway: D-glucuronate from myo-inositol
Step 1 of 1: inositol oxygenase (EC 1.13.99.1). Genes: OBRU01_18829 (A0A0L7KYI3), OBRU01_18827 (A0A0L7KZ75)
  myo-inositol + O2 = D-glucuronate + H2O + H(+) [RHEA:23696]
